MAPK signaling pathway - yeast in Zygosaccharomyces rouxii
Subsystem of ecModel (Yeast-Species-GEMs, ec_Zygosaccharomyces_rouxii_GEM), a genome-scale metabolic model of Zygosaccharomyces rouxii. It holds 34 reactions and 18 genes.

1. 1,3-beta-glucan synthase, EC 2.4.1.34
   UDP-D-glucose [cytoplasm] => (1->3)-beta-D-glucan [cell envelope] + H+ [cytoplasm] + UDP [cytoplasm]
   Genes: ZYRO0A12518g [C5DNY0_ZYGRC] or C5DVI4_ZYGRC

2. L-lactaldehyde:NADP+ 1-oxidoreductase, EC 1.1.1.-, 1.1.1.21, 1.1.1.265, 1.1.1.283
   H+ + methylglyoxal + NADPH => (S)-lactaldehyde + NADP(+)  (cytoplasm)
   Genes: ZYRO0F18656g [C5DZ69_ZYGRC] or ZYRO0A13574g [C5DP24_ZYGRC] or ZYRO0F05214g [C5DXH9_ZYGRC] or ZYRO0B00330g [C5DQH9_ZYGRC] or ZYRO0E10362g [C5E504_ZYGRC] or ZYRO0G15400g [C5E0T3_ZYGRC] or C5DNY9_ZYGRC or ZYRO0E10362g [C5E504_ZYGRC] or ZYRO0E10362g [C5E504_ZYGRC] or C5DPV2_ZYGRC

3. phosphatidylinositol 4-kinase (1-16:0, 2-16:1), cell envelope, EC 2.7.1.67
   ATP + 1-phosphatidyl-1D-myo-inositol (1-16:0, 2-16:1) => H+ + ADP + 1-phosphatidyl-1D-myo-inositol 4-phosphate (1-16:0, 2-16:1)  (cell envelope)
   Genes: ZYRO0F01980g [C5DX38_ZYGRC] or C5E1C5_ZYGRC

4. PI 4-P 5-kinase (1-16:0, 2-16:1), cell envelope, EC 2.7.1.68
   ATP + 1-phosphatidyl-1D-myo-inositol 4-phosphate (1-16:0, 2-16:1) => H+ + ADP + 1-phosphatidyl-1D-myo-inositol 4,5-bisphosphate (1-16:0, 2-16:1)  (cell envelope)
   Genes: C5DT20_ZYGRC

5. phosphatidylinositol 4-kinase (1-16:1, 2-16:1), cell envelope, EC 2.7.1.67
   ATP + 1-phosphatidyl-1D-myo-inositol (1-16:1, 2-16:1) => H+ + ADP + 1-phosphatidyl-1D-myo-inositol 4-phosphate (1-16:1, 2-16:1)  (cell envelope)
   Genes: ZYRO0F01980g [C5DX38_ZYGRC] or C5E1C5_ZYGRC

6. PI 4-P 5-kinase (1-16:1, 2-16:1), cell envelope, EC 2.7.1.68
   ATP + 1-phosphatidyl-1D-myo-inositol 4-phosphate (1-16:1, 2-16:1) => H+ + ADP + 1-phosphatidyl-1D-myo-inositol 4,5-bisphosphate (1-16:1, 2-16:1)  (cell envelope)
   Genes: C5DT20_ZYGRC

7. phosphatidylinositol 4-kinase (1-18:0, 2-16:1), cell envelope, EC 2.7.1.67
   ATP + 1-phosphatidyl-1D-myo-inositol (1-18:0, 2-16:1) => H+ + ADP + 1-phosphatidyl-1D-myo-inositol 4-phosphate (1-18:0, 2-16:1)  (cell envelope)
   Genes: ZYRO0F01980g [C5DX38_ZYGRC] or C5E1C5_ZYGRC

8. PI 4-P 5-kinase (1-18:0, 2-16:1), cell envelope, EC 2.7.1.68
   ATP + 1-phosphatidyl-1D-myo-inositol 4-phosphate (1-18:0, 2-16:1) => H+ + ADP + 1-phosphatidyl-1D-myo-inositol 4,5-bisphosphate (1-18:0, 2-16:1)  (cell envelope)
   Genes: C5DT20_ZYGRC

9. phosphatidylinositol 4-kinase (1-18:1, 2-16:1), cell envelope, EC 2.7.1.67
   ATP + 1-phosphatidyl-1D-myo-inositol (1-18:1, 2-16:1) => H+ + ADP + 1-phosphatidyl-1D-myo-inositol 4-phosphate (1-18:1, 2-16:1)  (cell envelope)
   Genes: ZYRO0F01980g [C5DX38_ZYGRC] or C5E1C5_ZYGRC

10. PI 4-P 5-kinase (1-18:1, 2-16:1), cell envelope, EC 2.7.1.68
   ATP + 1-phosphatidyl-1D-myo-inositol 4-phosphate (1-18:1, 2-16:1) => H+ + ADP + 1-phosphatidyl-1D-myo-inositol 4,5-bisphosphate (1-18:1, 2-16:1)  (cell envelope)
   Genes: C5DT20_ZYGRC

11. phosphatidylinositol 4-kinase (1-16:0, 2-18:1), cell envelope, EC 2.7.1.67
   ATP + 1-phosphatidyl-1D-myo-inositol (1-16:0, 2-18:1) => H+ + ADP + 1-phosphatidyl-1D-myo-inositol 4-phosphate (1-16:0, 2-18:1)  (cell envelope)
   Genes: ZYRO0F01980g [C5DX38_ZYGRC] or C5E1C5_ZYGRC

12. PI 4-P 5-kinase (1-16:0, 2-18:1), cell envelope, EC 2.7.1.68
   ATP + 1-phosphatidyl-1D-myo-inositol 4-phosphate (1-16:0, 2-18:1) => H+ + ADP + 1-phosphatidyl-1D-myo-inositol 4,5-bisphosphate (1-16:0, 2-18:1)  (cell envelope)
   Genes: C5DT20_ZYGRC

13. phosphatidylinositol 4-kinase (1-16:1, 2-18:1), cell envelope, EC 2.7.1.67
   ATP + 1-phosphatidyl-1D-myo-inositol (1-16:1, 2-18:1) => H+ + ADP + 1-phosphatidyl-1D-myo-inositol 4-phosphate (1-16:1, 2-18:1)  (cell envelope)
   Genes: ZYRO0F01980g [C5DX38_ZYGRC] or C5E1C5_ZYGRC

14. PI 4-P 5-kinase (1-16:1, 2-18:1), cell envelope, EC 2.7.1.68
   ATP + 1-phosphatidyl-1D-myo-inositol 4-phosphate (1-16:1, 2-18:1) => H+ + ADP + 1-phosphatidyl-1D-myo-inositol 4,5-bisphosphate (1-16:1, 2-18:1)  (cell envelope)
   Genes: C5DT20_ZYGRC

15. phosphatidylinositol 4-kinase (1-18:0, 2-18:1), cell envelope, EC 2.7.1.67
   ATP + 1-phosphatidyl-1D-myo-inositol (1-18:0, 2-18:1) => H+ + ADP + 1-phosphatidyl-1D-myo-inositol 4-phosphate (1-18:0, 2-18:1)  (cell envelope)
   Genes: ZYRO0F01980g [C5DX38_ZYGRC] or C5E1C5_ZYGRC

16. PI 4-P 5-kinase (1-18:0, 2-18:1), cell envelope, EC 2.7.1.68
   ATP + 1-phosphatidyl-1D-myo-inositol 4-phosphate (1-18:0, 2-18:1) => H+ + ADP + 1-phosphatidyl-1D-myo-inositol 4,5-bisphosphate (1-18:0, 2-18:1)  (cell envelope)
   Genes: C5DT20_ZYGRC

17. phosphatidylinositol 4-kinase (1-18:1, 2-18:1), cell envelope, EC 2.7.1.67
   ATP + 1-phosphatidyl-1D-myo-inositol (1-18:1, 2-18:1) => H+ + ADP + 1-phosphatidyl-1D-myo-inositol 4-phosphate (1-18:1, 2-18:1)  (cell envelope)
   Genes: ZYRO0F01980g [C5DX38_ZYGRC] or C5E1C5_ZYGRC

18. PI 4-P 5-kinase (1-18:1, 2-18:1), cell envelope, EC 2.7.1.68
   ATP + 1-phosphatidyl-1D-myo-inositol 4-phosphate (1-18:1, 2-18:1) => H+ + ADP + 1-phosphatidyl-1D-myo-inositol 4,5-bisphosphate (1-18:1, 2-18:1)  (cell envelope)
   Genes: C5DT20_ZYGRC

19. PI 4-P 5-kinase (1-16:0, 2-16:1), nucleus, EC 2.7.1.68
   ATP + 1-phosphatidyl-1D-myo-inositol 4-phosphate (1-16:0, 2-16:1) => ADP + H+ + 1-phosphatidyl-1D-myo-inositol 4,5-bisphosphate (1-16:0, 2-16:1)  (nucleus)
   Genes: C5DT20_ZYGRC

20. PI 4-P 5-kinase (1-16:1, 2-16:1), nucleus, EC 2.7.1.68
   ATP + 1-phosphatidyl-1D-myo-inositol 4-phosphate (1-16:1, 2-16:1) => ADP + H+ + 1-phosphatidyl-1D-myo-inositol 4,5-bisphosphate (1-16:1, 2-16:1)  (nucleus)
   Genes: C5DT20_ZYGRC

21. PI 4-P 5-kinase (1-18:0, 2-16:1), nucleus, EC 2.7.1.68
   ATP + 1-phosphatidyl-1D-myo-inositol 4-phosphate (1-18:0, 2-16:1) => ADP + H+ + 1-phosphatidyl-1D-myo-inositol 4,5-bisphosphate (1-18:0, 2-16:1)  (nucleus)
   Genes: C5DT20_ZYGRC

22. PI 4-P 5-kinase (1-18:1, 2-16:1), nucleus, EC 2.7.1.68
   ATP + 1-phosphatidyl-1D-myo-inositol 4-phosphate (1-18:1, 2-16:1) => ADP + H+ + 1-phosphatidyl-1D-myo-inositol 4,5-bisphosphate (1-18:1, 2-16:1)  (nucleus)
   Genes: C5DT20_ZYGRC

23. PI 4-P 5-kinase (1-16:0, 2-18:1), nucleus, EC 2.7.1.68
   ATP + 1-phosphatidyl-1D-myo-inositol 4-phosphate (1-16:0, 2-18:1) => ADP + H+ + 1-phosphatidyl-1D-myo-inositol 4,5-bisphosphate (1-16:0, 2-18:1)  (nucleus)
   Genes: C5DT20_ZYGRC

24. PI 4-P 5-kinase (1-16:1, 2-18:1), nucleus, EC 2.7.1.68
   ATP + 1-phosphatidyl-1D-myo-inositol 4-phosphate (1-16:1, 2-18:1) => ADP + H+ + 1-phosphatidyl-1D-myo-inositol 4,5-bisphosphate (1-16:1, 2-18:1)  (nucleus)
   Genes: C5DT20_ZYGRC

25. PI 4-P 5-kinase (1-18:0, 2-18:1), nucleus, EC 2.7.1.68
   ATP + 1-phosphatidyl-1D-myo-inositol 4-phosphate (1-18:0, 2-18:1) => ADP + H+ + 1-phosphatidyl-1D-myo-inositol 4,5-bisphosphate (1-18:0, 2-18:1)  (nucleus)
   Genes: C5DT20_ZYGRC

26. PI 4-P 5-kinase (1-18:1, 2-18:1), nucleus, EC 2.7.1.68
   ATP + 1-phosphatidyl-1D-myo-inositol 4-phosphate (1-18:1, 2-18:1) => ADP + H+ + 1-phosphatidyl-1D-myo-inositol 4,5-bisphosphate (1-18:1, 2-18:1)  (nucleus)
   Genes: C5DT20_ZYGRC

27. catalase (arm)
   2 hydrogen peroxide => pmet_r_0255  (cytoplasm)
   Genes: ZYRO0C17842g [C5DUL9_ZYGRC] or ZYRO0G22462g [C5E1N5_ZYGRC]

28. catalase (No1)
   pmet_r_0255 + 2.0129e-05 prot_C5DUL9 => 2 H2O + oxygen  (cytoplasm)
   Genes: ZYRO0C17842g [C5DUL9_ZYGRC]

29. catalase (No2)
   pmet_r_0255 + 2.0129e-05 prot_C5E1N5 => 2 H2O + oxygen  (cytoplasm)
   Genes: ZYRO0G22462g [C5E1N5_ZYGRC]

30. catalase (arm)
   2 hydrogen peroxide => pmet_r_0256  (peroxisome)
   Genes: C5DXX0_ZYGRC or ZYRO0E10318g [C5E502_ZYGRC] or ZYRO0E10318g [C5E502_ZYGRC]

31. catalase (No1)
   pmet_r_0256 [peroxisome] + 2.2222e-09 prot_C5DXX0 [cytoplasm] => 2 H2O [peroxisome] + oxygen [peroxisome]
   Genes: C5DXX0_ZYGRC

32. catalase (No2)
   pmet_r_0256 [peroxisome] + 2.2222e-09 prot_C5E502 [cytoplasm] => 2 H2O [peroxisome] + oxygen [peroxisome]
   Genes: ZYRO0E10318g [C5E502_ZYGRC]

33. glycerol-3-phosphate dehydrogenase (NAD) (No1)
   dihydroxyacetone phosphate + H+ + NADH + 7.1225e-07 prot_C5DPR1 => glycerol 3-phosphate + NAD  (cytoplasm)
   Genes: ZYRO0A05390g [C5DPR1_ZYGRC]

34. glycerol-3-phosphate dehydrogenase (NAD) (No1)
   dihydroxyacetone phosphate [mitochondrion] + H+ [mitochondrion] + NADH [mitochondrion] + 7.1225e-07 prot_C5DPR1 [cytoplasm] => glycerol 3-phosphate [mitochondrion] + NAD [mitochondrion]
   Genes: ZYRO0A05390g [C5DPR1_ZYGRC]